Organism: Austrofundulus limnaeus. Proteins placed by automatic annotation (unreviewed entries).

Sub-pathway: xanthine from guanine
Step 1 of 1: guanine deaminase (EC 3.5.4.3). Genes: gda (A0A2I4BJT9)
  guanine + H2O + H(+) = xanthine + NH4(+) [RHEA:14665]

Pathway: guanine degradation (purine metabolism) in Austrofundulus limnaeus.
